Organism: Cardamine hirsuta
Source: MapMan bin assignment (PLAZA 5.0)

Genes assigned to this bin (1):
- CARHR098540

MapMan bin: Protein biosynthesis > ribosome biogenesis > large ribosomal subunit (LSU) > LSU processome > pre-60S ribosomal subunit nuclear assembly > assembly factor (EBP2)
Identifier: 17.1.2.2.1.5
Parent bin: Protein biosynthesis > ribosome biogenesis > large ribosomal subunit (LSU) > LSU processome > pre-60S ribosomal subunit nuclear assembly
